EMBL GEMs Aquimarina longa SW024: genome-scale metabolic model of Aquimarina longa SW024
Built automatically with CarveMe from the RefSeq genome (Machado et al. 2018, PMID 30192979).

The model has 1418 reactions, 1055 metabolites and 593 genes. Metabolites by compartment: cytosol 767, periplasm 164, extracellular space 124.
The model file names no subsystems; reactions are grouped by the subsystem or pathway that their identifiers have in BiGG, VMH, KEGG or MetaCyc, so a group may be only a fragment of its pathway.

Subsystems (reactions, genes):
- Exchange and demand reactions: 124, 0
- Cofactor and Prosthetic Group Biosynthesis: 111, 94
- Cell Envelope Biosynthesis: 109, 34
- Glycerophospholipid metabolism: 98, 10
- Nucleotide Salvage Pathway: 90, 37
- Transport, Inner Membrane: 72, 23
- Transport, Outer Membrane Porin: 58, 4
- Alternate Carbon Metabolism: 56, 47
- Membrane Lipid Metabolism: 50, 25
- Lipopolysaccharide Biosynthesis / Recycling: 50, 19
- Transport: 38, 28
- Murein Recycling: 32, 17
- Inorganic Ion Transport and Metabolism: 31, 12
- Transport, extracellular: 30, 14
- Arginine and proline metabolism: 24, 20
- Purine and Pyrimidine Biosynthesis: 23, 21
- Tyrosine, Tryptophan, and Phenylalanine Metabolism: 22, 19
- Glycolysis / Gluconeogenesis: 21, 27
- Methionine Metabolism: 20, 15
- Valine, leucine, and isoleucine metabolism: 19, 16
- Histidine metabolism: 17, 15
- Reactions with no subsystem: 17, 13
- Lysine metabolism: 16, 8
- Transport, Outer Membrane: 14, 5
- Cysteine Metabolism: 14, 23
- Amino acids and related molecules: 12, 7
- Threonine and Lysine Metabolism: 12, 12
- Citric Acid Cycle: 11, 13
- Folate Metabolism: 11, 7
- Alanine and Aspartate Metabolism: 9, 14
- Murein Biosynthesis: 9, 5
- Glycine and Serine Metabolism: 8, 9
- 4 hydroxyphenylacetate catabolism: 7, 4
- Lipids: 7, 7
- Nitrogen metabolism: 7, 5
- Pentose phosphate pathway: 7, 8
- Oxidative Phosphorylation: 7, 8
- Anaplerotic Reactions: 7, 8
- Glutamate metabolism: 6, 10
- NAD Metabolism: 6, 5
- Tyrosine metabolism: 5, 3
- Aromatic Compounds Degradation, B Ketoadipate pathway: 5, 2
- Galactose metabolism: 5, 2
- Amino Acid Metabolism: 5, 4
- Pyruvate metabolism: 4, 4
- Nucleotides and nucleic acids: 4, 3
- Nucleotide Metabolism: 4, 4
- Coenzymes and prosthetic groups: 4, 3
- Energy Metabolism: 4, 1
- Pyrimidine metabolism: 4, 3
- Valine, leucine and isoleucine degradation: 4, 3
- Riboflavin metabolism: 3, 3
- TCA cycle: 3, 4
- Folate biosynthesis: 3, 2
- Sterol Biosynthesis: 3, 1
- Central Metabolism: 3, 7
- Glucan Metabolism: 3, 1
- Glycine, serine, alanine, and threonine metabolism: 3, 2
- Fatty Acid Degradation: 2, 3
- Vitamins and Cofactor Biosynthesis: 2, 2
- Propanoate metabolism: 2, 2
- Nucleotides: 2, 3
- Glycerolipid metabolism: 2, 2
- Membrane bioenergetics: 2, 1
- Purine metabolism: 2, 2
- Polyprenyl Metabolism: 2, 1
- Carbohydrates and related molecules: 2, 0
- Methylglyoxal Metabolism: 2, 2
- Biomass and maintenance functions: 2, 3
- Gluconeogenesis: 2, 1
- Respiration: 2, 2
- Sulfur metabolism: 2, 2
- Ubiquinone and other terpenoid-quinone biosynthesis: 1, 1
- Benzoate degradation: 1, 1
- Aminosugars metabolism: 1, 0
- Pyruvate Met: 1, 1
- IMP Biosynthesis: 1, 2
- Tryptophan metabolism: 1, 1
- Phenylalanine, tyrosine and tryptophan biosynthesis: 1, 2
- Urea cycle/amino group metabolism: 1, 1
- UTP/CTP de novo Synthesis: 1, 1
- Phenylacetyl-CoA pathway: 1, 3
- Tetrahydrobiopterin: 1, 1
- Cellulose Metabolism: 1, 1
- Fatty acid activation: 1, 1
- Glycine, serine and threonine metabolism: 1, 0
- One carbon pool by folate: 1, 2
- Membrane Metabolism: 1, 0
- Calvin cycle/Pentose phosphate pathway: 1, 0
- Other Amino Acid Metabolism: 1, 1
- Butanoate metabolism: 1, 2
- Terpenoid backbone biosynthesis: 1, 1
- Fatty acid synthesis: 1, 2
- Fatty acid elongation: 1, 2
- Respiratory chain: 1, 1
- Starch and sucrose metabolism: 1, 0
- Fatty Acid Metabolism: 1, 1
- Other: 1, 0
- Nitrite metabolism: 1, 1
- Arabinogalactan biosynthesis: 1, 1
- Glutathione metabolism: 1, 0
- Phenylalanine metabolism: 1, 0
- Homogentisate Pathway: 1, 1
- Redox Metabolism: 1, 1
- Vitamin B6 metabolism: 1, 1
- Pyridoxine Metabolism: 1, 1
- Glycogen and sucrose metabolism: 1, 1
- Alanine, aspartate and glutamate metabolism: 1, 1
- Phosphate and sulfur: 1, 1
- Cofactor and Prosthetic Group Metabolism: 1, 3
- Aminosugar metabolism: 1, 1

Biomass reaction Biomass reaction: 0.000215957 10-Formyltetrahydrofolate + 0.497466 L-Alanine + 0.000215957 S-Adenosyl-L-methionine + 0.286451 L-Arginine + 0.233442 L-Asparagine + 0.233442 L-Aspartate + 52.4155 ATP + 0.00504062 Calcium + 0.00504062 Chloride + 0.000557809 Coenzyme A + 9.68419e-05 Co2+ + 0.129292 CTP + 0.000686609 Cu2+ + 0.0886878 L-Cysteine + 0.0253397 DATP + 0.0261638 DCTP + 0.0261638 DGTP + 0.0253397 DTTP + 0.000215957 Flavin adenine dinucleotide oxidized + 0.00650293 Fe2+ + 0.00756142 Fe3+ + 0.254849 L-Glutamine + 0.254849 L-Glutamate + 0.59329 Glycine + 0.208303 GTP + 47.0666 H2O + 0.0917461 L-Histidine + 0.281354 L-Isoleucine + 0.189029 Potassium + 0.436303 L-Leucine + 0.332324 L-Lysine + 0.148832 L-Methionine + 0.00840103 Magnesium + 0.000215957 5,10-Methylenetetrahydrofolate + 0.000669178 Mn2+ + 9.68419e-05 Menaquinol 8 + 0.00177318 Nicotinamide adenine dinucleotide + 0.000432883 Nicotinamide adenine dinucleotide phosphate + 0.179414 L-Phenylalanine + 0.214074 L-Proline + 0.000215957 Pyridoxal 5'-phosphate + 0.000215957 Riboflavin + 0.208977 L-Serine + 0.004201 Sulfate + 0.000215957 5,6,7,8-Tetrahydrofolate + 0.000215957 Thiamine diphosphate + 0.245675 L-Threonine + 0.0550478 L-Tryptophan + 0.133541 L-Tyrosine + 0.0968419 Undecaprenyl-diphospho-N-acetylmuramoyl-(N-acetylglucosamine)-L-ala-D-glu-meso-2,6-diaminopimeloyl-D-ala-D-ala + 0.139553 UTP + 0.409798 L-Valine + 0.000330231 Zinc => 52.2462 ADP + 52.2462 H+ + 52.242 Phosphate + 0.749462 Diphosphate